Non-homologous end-joining - Nocardiopsis gilva
KEGG pathway ngv03450
Organism: Nocardiopsis gilva (Prokaryotes > Bacteria > Actinomycetota > Nocardiopsis)
The steps and any description are KEGG's general ones. This genome's genes are matched to them by orthology.
Class: Genetic Information Processing > Replication and repair

Nonhomologous end joining (NHEJ) eliminates DNA double-strand breaks (DSBs) by direct ligation. NHEJ involves binding of the KU heterodimer to double-stranded DNA ends, recruitment of DNA-PKcs (MRX complex in yeast), processing of ends, and recruitment of the DNA ligase IV (LIG4)-XRCC4 complex, which brings about ligation. A recent study shows that bacteria accomplish NHEJ using just two proteins (Ku and DNA ligase), whereas eukaryotes require many factors. NHEJ repairs DSBs at all stages of the cell cycle, bringing about the ligation of two DNA DSBs without the need for sequence homology, and so is error-prone.

Genes:
  CDO52_13055: Ku protein [K10979]
  CDO52_22140: ATP-dependent DNA ligase [K01971; EC 6.5.1.1]
  CDO52_22145: ATP-dependent DNA ligase [K01971; EC 6.5.1.1]
